Clusters of the STRING functional association network
Organism: Mixia osmundae IAM 14324

Aspartyl protease, and Serine carboxypeptidase: Mo00439, Mo00972, Mo01292, Mo01350, Mo02180, Mo02200, Mo02937, Mo03075, Mo03274, Mo03302, Mo05223, Mo05825, Mo06041, Mo06630
Aspartyl protease, and Xylanase inhibitor N-terminal: Mo00439, Mo01292, Mo01350, Mo02200, Mo02937, Mo03075, Mo05825, Mo06630
Aspartic peptidase, active site, and Serine-type carboxypeptidase activity: Mo01415, Mo01583, Mo03243, Mo04598, Mo04600, Mo05052
Serine-type carboxypeptidase activity, and Pepsin-like domain: Mo02367, Mo02380, Mo03516, Mo04522, Mo04729, Mo05042, Mo05481
Mixed, incl. TRP, C-terminal, and Bax inhibitor 1-related: Mo01028, Mo03143, Mo04011, Mo04660, Mo05053
Post-chaperonin tubulin folding pathway, and Carbonate dehydratase activity: Mo01168, Mo01320, Mo01794, Mo02662, Mo03886, Mo04545, Mo04826, Mo04947, Mo05251, Mo06639
Post-chaperonin tubulin folding pathway: Mo01168, Mo01794, Mo02662, Mo03886, Mo04947
Mixed, incl. Peptidase S9, prolyl oligopeptidase, catalytic domain, and Regulation of TOR signaling: Mo00034, Mo00549, Mo00579, Mo00582, Mo00636, Mo00693, Mo01033, Mo01242, Mo01403, Mo01481, Mo01596, Mo01850, Mo01875, Mo02057, Mo02321, Mo02811, Mo02900, Mo02917, Mo03117, Mo03545, Mo03602, Mo03680, Mo03887, Mo04300, Mo04764, Mo04863, Mo04941, Mo05092, Mo05146, Mo05478, Mo06343, Mo06144, Mo06558
Mixed, incl. Peptidase S9, prolyl oligopeptidase, catalytic domain, and Metallopeptidase, catalytic domain superfamily: Mo00034, Mo00549, Mo00582, Mo00636, Mo01033, Mo01242, Mo01481, Mo01850, Mo02057, Mo02811, Mo02917, Mo03117, Mo03602, Mo04764, Mo04941, Mo05092, Mo05146, Mo06343, Mo06558
Prolyl oligopeptidase family, and Metallopeptidase, catalytic domain superfamily: Mo00549, Mo00582, Mo01033, Mo01242, Mo01850, Mo02057, Mo03117, Mo03602, Mo04764, Mo04941, Mo05092, Mo06558
Prolyl oligopeptidase family, and Creatinase, N-terminal: Mo00549, Mo00582, Mo01242, Mo03117, Mo04941, Mo05092
Peptidase M3A/M3B, and Peptidase M16, C-terminal: Mo01033, Mo01850, Mo02057, Mo04764, Mo06558
Regulation of TOR signaling, and Signal peptide processing: Mo00579, Mo00693, Mo01403, Mo01596, Mo01875, Mo02321, Mo03680, Mo03887, Mo04300, Mo04863, Mo05478, Mo06144
Seh1-associated complex: Mo00579, Mo01875, Mo03887, Mo04300, Mo04863
Mixed, incl. RHOBTB2 GTPase cycle, and Hsp90 protein binding: Mo00990, Mo01314, Mo02225, Mo02628, Mo04513, Mo04615, Mo04762, Mo04861, Mo04862, Mo05558, Mo06140
Nucleotide-sugar transmembrane transport, and glucose-6-phosphate 1-epimerase activity: Mo00366, Mo00951, Mo00971, Mo01049, Mo01506, Mo01565, Mo02218, Mo02222, Mo02283, Mo02640, Mo02925, Mo02994, Mo03844, Mo03922, Mo04154, Mo04559, Mo04613, Mo04720, Mo04912, Mo04956, Mo05077, Mo05506, Mo06279, Mo06294, Mo05951
Nucleotide-sugar transmembrane transport, and Cilium: Mo00366, Mo00971, Mo01049, Mo01565, Mo02218, Mo02222, Mo02640, Mo02994, Mo03844, Mo04154, Mo04559, Mo04720, Mo04912, Mo04956, Mo05506, Mo06279, Mo06294, Mo05951
Nucleotide-sugar transmembrane transport, and Cilium: Mo00971, Mo01565, Mo02218, Mo02222, Mo02640, Mo02994, Mo03844, Mo04559, Mo04720, Mo04912, Mo04956, Mo05506, Mo05951
Purine nucleotide-sugar transmembrane transport, and UDP-glucose transmembrane transport: Mo02218, Mo02222, Mo02640, Mo02994, Mo05951
RHOBTB2 GTPase cycle, and CS domain: Mo02628, Mo04513, Mo04615, Mo04862, Mo05558, Mo06140
Mixed, incl. Cilium, and Sulfotransferase domain: Mo00971, Mo01565, Mo04559, Mo04956, Mo05506
UDP-galactose transmembrane transport: Mo00366, Mo01049, Mo04154, Mo06279, Mo06294
Aldose 1-epimerase, and tRNA 3-trailer cleavage, endonucleolytic: Mo01506, Mo02283, Mo02925, Mo03922, Mo04613
Thiolester hydrolase activity, and Medium-chain fatty acid biosynthetic process: Mo00030, Mo00098, Mo00313, Mo00546, Mo00581, Mo00414, Mo00449, Mo00448, Mo00485, Mo00486, Mo00682, Mo02092, Mo02278, Mo02855, Mo03157, Mo03580, Mo03679, Mo03783, Mo04671, Mo05091, Mo05203, Mo05275, Mo06362, Mo06108
Macromolecule depalmitoylation, and Medium-chain fatty acid biosynthetic process: Mo00030, Mo00098, Mo00485, Mo00486, Mo00682, Mo02278, Mo03157, Mo03580, Mo05203, Mo06362, Mo06108
Macromolecule depalmitoylation: Mo00682, Mo02278, Mo03580, Mo05203, Mo06362
Thioesterase domain, and Mus7/MMS22 family: Mo00546, Mo00581, Mo00414, Mo00449, Mo00448, Mo02855, Mo03679, Mo03783, Mo05091, Mo05275
Thioesterase domain: Mo00546, Mo00581, Mo00414, Mo02855, Mo05091
Mixed, incl. Carnitine synthesis, and Quorum sensing: Mo00307, Mo00749, Mo02346, Mo02782, Mo03189, Mo03231, Mo04216, Mo05235, Mo05564, Mo06025, Mo06665
Carnitine synthesis, and Sulfotransferase domain: Mo00749, Mo02346, Mo03231, Mo05235, Mo06025
Mixed, incl. Shu complex, and Protein secretion: Mo00078, Mo01553, Mo01920, Mo02828, Mo03858, Mo04254, Mo05395, Mo05933
Mixed, incl. MT-A70-like, and 2OG-Fe(II) oxygenase superfamily: Mo00570, Mo00695, Mo00746, Mo01729, Mo01978, Mo02097, Mo02098, Mo02121, Mo02167, Mo03821, Mo03987, Mo04195, Mo04220, Mo04622, Mo04900, Mo04902, Mo04949, Mo06514
Mixed, incl. MT-A70-like, and 2OG-Fe(II) oxygenase superfamily: Mo00570, Mo00695, Mo00746, Mo02121, Mo02167, Mo03821, Mo04220, Mo04622, Mo04900, Mo04902, Mo06514
MT-A70-like, and YTH domain containing protein: Mo00746, Mo02167, Mo03821, Mo04220, Mo04902, Mo06514
Mixed, incl. Amide transport, and MatE: Mo00371, Mo01145, Mo01180, Mo01340, Mo02333, Mo02435, Mo02473, Mo02472, Mo02741, Mo02742, Mo03550, Mo03712, Mo03896, Mo03917, Mo04230, Mo04783, Mo05028, Mo05029, Mo05169, Mo05668, Mo06268, Mo05870, Mo05902, Mo05903, Mo06107
Mixed, incl. Amide transport, and MatE: Mo00371, Mo01145, Mo01180, Mo02333, Mo02435, Mo02741, Mo02742, Mo03550, Mo03712, Mo03896, Mo03917, Mo04783, Mo05028, Mo05029, Mo05169, Mo05668, Mo06268, Mo05870, Mo05902, Mo05903
Mixed, incl. MatE, and Thioester transport: Mo00371, Mo01145, Mo01180, Mo02741, Mo03550, Mo03917, Mo05169, Mo05668, Mo06268, Mo05903
MatE, and tRNA N1-guanine methylation: Mo01145, Mo05169, Mo05668, Mo06268, Mo05903
Peptide transport, and Plastid organization: Mo02435, Mo02742, Mo03712, Mo03896, Mo04783, Mo05870
Mixed, incl. Spermine/spermidine synthase domain, and Serine biosynthesis: Mo01340, Mo02473, Mo02472, Mo04230, Mo06107
